Organism: Anthoceros agrestis
Source: MapMan bin assignment (PLAZA 5.0)

Genes assigned to this bin (1):
- AagrBONN_evm.TU.Sc2ySwM_228.2269

MapMan bin: Phytohormone action > salicylic acid > biosynthesis > isochorismate synthase
Identifier: 11.8.1.1
Parent bin: Phytohormone action > salicylic acid > biosynthesis
